AGORA2 Aeromonas hydrophila RB AH: Unassigned
Organism: Aeromonas hydrophila RB AH
5 reactions and 3 genes.

1. Propanoate:CoA ligase (AMP-forming) irreversible (r0318i)
   ATP + H+ + Propionate → Propinol adenylate + Diphosphate  (cytosol)
   Genes: Aeromonas_hydrophila_RB_AH__.RAST.CDS.197

2. Propinol Adenylate:Coa Ligase (AMP-Forming) Ec:6.2.1.17 Ec:6.2.1.1 (r0220)
   Propinol adenylate + CoA ⇌ AMP + H+ + Propanoyl-CoA  (cytosol)
   Genes: Aeromonas_hydrophila_RB_AH__.RAST.CDS.197

3. ATP:(R)-Glycerate 3-Phosphotransferase Ec:2.7.1.31 (r0339)
   ATP + D-glycerate → 3-Phospho-D-glycerate + ADP + H+  (cytosol)
   Genes: Aeromonas_hydrophila_RB_AH__.RAST.CDS.3429

4. Isocitrate:NADP+ Oxidoreductase (Decarboxylating) Ec:1.1.1.42 (r0422)
   Isocitrate + NADP+ ⇌ oxalatosuccinate(3-) + H+ + NADPH  (cytosol)
   Genes: Aeromonas_hydrophila_RB_AH__.RAST.CDS.2565

5. Oxalosuccinate:NADP+ Oxidoreductase (Decarboxylating) Ec:1.1.1.42 (r0082)
   oxalatosuccinate(3-) + H+ → 2-Oxoglutarate + CO2  (cytosol)
   Genes: Aeromonas_hydrophila_RB_AH__.RAST.CDS.2565

Genes: Aeromonas_hydrophila_RB_AH__.RAST.CDS.2565, Aeromonas_hydrophila_RB_AH__.RAST.CDS.197, Aeromonas_hydrophila_RB_AH__.RAST.CDS.3429